Threonine biosynthesis in Candidatus Azobacteroides pseudotrichonymphae genomovar. CFP2 CfPt1-2

Genome GCF_000010645.1 (Bacteroidota); 1 of 3 orthologous groups present.

- ThrC, Threonine synthase (COG0498; EC 4.2.3.1): CFPG_RS03780 (WP_012573682.1, 437 aa)
Not found in this genome: ThrB (COG0083), SrkA (COG2334)
